Prephenate biosynthesis in Phorcysia thermohydrogeniphila

Class: Metabolic intermediate biosynthesis. Proteins placed by automatic annotation (unreviewed entries).

Sub-pathway: prephenate from chorismate
Step 1 of 1: chorismate mutase (EC 5.4.99.5); prephenate dehydratase (EC 4.2.1.51). Genes: CLV27_1279 (A0A4R1GIA5)
  chorismate = prephenate [RHEA:13897]
  prephenate + H(+) = 3-phenylpyruvate + CO2 + H2O [RHEA:21648]
